Organism: Plasticicumulans lactativorans. Proteins placed by automatic annotation (unreviewed entries).

Sub-pathway: phosphatidylethanolamine from CDP-diacylglycerol
Step 2 of 2: phosphatidylserine decarboxylase (EC 4.1.1.65). Genes: psd (EV699_11037, A0A4R2L5D6)
  a 1,2-diacyl-sn-glycero-3-phospho-L-serine + H(+) = a 1,2-diacyl-sn-glycero-3-phosphoethanolamine + CO2 [RHEA:20828]

Pathway: phosphatidylethanolamine biosynthesis (phospholipid metabolism) in Plasticicumulans lactativorans.
